Protein export - Helicobacter cholecystus
KEGG pathway hcl03060
Organism: Helicobacter cholecystus (Prokaryotes > Bacteria > Campylobacterota > Helicobacter)
Genes are placed on KEGG's reference pathway by orthology. The organism may not use every step.
Class: Genetic Information Processing > Folding, sorting and degradation

Genes
secY (NCTC13205_01153): preprotein translocase subunit SecY [K03076]
NCTC13205_00748: preprotein translocase subunit SecE [K03073]
secG (NCTC13205_00105): preprotein translocase subunit [K03075]
secD (NCTC13205_00912): preprotein translocase subunit [K03072]
secF (NCTC13205_00913): preprotein translocase subunit SecF [K03074]
yajC (NCTC13205_00911): protein export-membrane protein, YajC [K03210]
yidC (NCTC13205_00049): inner membrane protein translocase component YidC [K03217]
secA (NCTC13205_00161): preprotein translocase subunit [K03070; EC 7.4.2.8]
ffh (NCTC13205_00706): signal recognition particle protein [K03106; EC 3.6.5.4]
ftsY (NCTC13205_00469): putative signal recognition particle receptor protein [K03110]
arsA (NCTC13205_01248): Arsenical pump-driving ATPase [K01551; EC 7.3.2.7, 7.3.-.-]
tatA (NCTC13205_01334): twin-arginine translocation protein TatA [K03116]
tatB (NCTC13205_00820): sec-independent translocase [K03117]
tatC (NCTC13205_00821): Sec-independent protein translocase TatC [K03118]
lepB (NCTC13205_00806): Signal peptidase I (SPase I) (Leader peptidase I) [K03100; EC 3.4.21.89]
lspA (NCTC13205_00402): lipoprotein signal peptidase [K03101; EC 3.4.23.36]
